# Photosynthesis > photophosphorylation > photosystem II > repair and reassembly cycle

Organism: Trifolium pratense
Source: MapMan bin assignment (PLAZA 5.0)

Photosynthesis > photophosphorylation > photosystem II > repair and reassembly cycle > protease (FtsH1/5) (1):
TPR.G38244

Photosynthesis > photophosphorylation > photosystem II > repair and reassembly cycle > protease (FtsH2/8) (3):
TPR.G15080 TPR.G15083 TPR.G2919

Photosynthesis > photophosphorylation > photosystem II > repair and reassembly cycle > stabilizing factor (ELIP) (3):
- TPR.G26125
- TPR.G17433
- TPR.G18915

Photosynthesis > photophosphorylation > photosystem II > repair and reassembly cycle > repair factor (PPL1) (1):
TPR.G15514

Photosynthesis > photophosphorylation > photosystem II > repair and reassembly cycle > photoprotective factor (MPH1) (1):
- TPR.G1450

Photosynthesis > photophosphorylation > photosystem II > repair and reassembly cycle > assembly factor (HHL1) (1):
TPR.G33410

Photosynthesis > photophosphorylation > photosystem II > repair and reassembly cycle > assembly factor (MET1) (1):
TPR.G6787

Photosynthesis > photophosphorylation > photosystem II > repair and reassembly cycle > assembly factor (CYP38) (1):
TPR.G2322

Photosynthesis > photophosphorylation > photosystem II > repair and reassembly cycle > assembly factor (LQY1) (1):
- TPR.G34359

Identifier: 1.1.1.4
Parent bin: Photosynthesis > photophosphorylation > photosystem II
Child terms with annotated genes: Photosynthesis > photophosphorylation > photosystem II > repair and reassembly cycle > protease (FtsH1/5) (1); Photosynthesis > photophosphorylation > photosystem II > repair and reassembly cycle > protease (FtsH2/8) (3); Photosynthesis > photophosphorylation > photosystem II > repair and reassembly cycle > stabilizing factor (ELIP) (3); Photosynthesis > photophosphorylation > photosystem II > repair and reassembly cycle > repair factor (PPL1) (1); Photosynthesis > photophosphorylation > photosystem II > repair and reassembly cycle > photoprotective factor (MPH1) (1); Photosynthesis > photophosphorylation > photosystem II > repair and reassembly cycle > assembly factor (HHL1) (1); Photosynthesis > photophosphorylation > photosystem II > repair and reassembly cycle > assembly factor (MET1) (1); Photosynthesis > photophosphorylation > photosystem II > repair and reassembly cycle > assembly factor (CYP38) (1); Photosynthesis > photophosphorylation > photosystem II > repair and reassembly cycle > assembly factor (LQY1) (1)
